DNA damage response > DNA damage sensing and signalling > DNA damage checkpoint activation
Amborella trichopoda, MapMan bin assignment (PLAZA 5.0)

Identifier: 14.1.3
Parent bin: DNA damage response > DNA damage sensing and signalling
Child terms with annotated genes: DNA damage response > DNA damage sensing and signalling > DNA damage checkpoint activation > ATR-ATRIP DNA damage sensor complex (2); DNA damage response > DNA damage sensing and signalling > DNA damage checkpoint activation > 9-1-1 DNA damage sensor complex (4); DNA damage response > DNA damage sensing and signalling > DNA damage checkpoint activation > 9-1-1 complex recruiting factor (RAD17) (1); DNA damage response > DNA damage sensing and signalling > DNA damage checkpoint activation > checkpoint activation factor (MEI1) (1)

DNA damage response > DNA damage sensing and signalling > DNA damage checkpoint activation > ATR-ATRIP DNA damage sensor complex (2):
- ATR0661G423
- ATR0829G104

DNA damage response > DNA damage sensing and signalling > DNA damage checkpoint activation > 9-1-1 DNA damage sensor complex (4):
ATR0068G037 ATR0605G102 ATR0772G225 ATR0796G244

DNA damage response > DNA damage sensing and signalling > DNA damage checkpoint activation > 9-1-1 complex recruiting factor (RAD17) (1):
ATR0712G114

DNA damage response > DNA damage sensing and signalling > DNA damage checkpoint activation > checkpoint activation factor (MEI1) (1):
ATR0561G100
